Organism: Pararhodobacter marinus. Proteins placed by automatic annotation (unreviewed entries).

Sub-pathway: L-cysteine from L-serine
Step 1 of 2: serine O-acetyltransferase (EC 2.3.1.30). Genes: cysE (C4N9_13000, A0A2U2C8R2)
  L-serine + acetyl-CoA = O-acetyl-L-serine + CoA [RHEA:24560]

Pathway: L-cysteine biosynthesis (amino-acid biosynthesis) in Pararhodobacter marinus.
